Organism: Chondrus crispus
Source: MapMan bin assignment (Mercator4 X4, Ensembl Plants 39)

Genes assigned to this bin (1):
- CHC_T00000850001 (hypothetical protein)

MapMan bin: Solute transport > carrier-mediated transport > ZIP family > metal cation transporter (IAR-type)
Identifier: 24.2.11.3
Parent bin: Solute transport > carrier-mediated transport > ZIP family
